Other types of O-glycan biosynthesis - Glaciihabitans sp. INWT7
KEGG pathway gln00514
Organism: Glaciihabitans sp. INWT7 (Prokaryotes > Bacteria > Actinomycetota > Glaciihabitans)
Projected from a reference pathway through KEGG orthologs, so not all of it need apply to this organism.
Class: Metabolism > Glycan biosynthesis and metabolism

O-linked glycosylation is the attachment of monosaccharides to the hydroxyl groups of amino acids, mostly serine and threonine, and is found in eukaryotes, archaea and bacteria. O-glycans exhibit diverse types of modifications where the innermost monosaccharide is N-acetylgalactosamine (map00512), mannose in mammals (map00515), and others (this map) including N-acetylglucosamine, fucose, glucose, galactose, mannose in yeast and arabinose in plants.

## Reactions
  Dolichyl phosphate D-mannose + [Protein]-L-serine <=> Dolichyl phosphate + G13027 (R07620, EC 2.4.1.109). Catalysed by dolichyl-phosphate-mannose-protein mannosyltransferase: F1C58_12810.
